Tyrosine metabolism - Bemisia tabaci (sweet potato whitefly)
KEGG pathway btab00350
Organism: Bemisia tabaci (sweet potato whitefly) (Eukaryotes > Animals > Insects > other Insecta)
Derived from the reference map by orthology, which does not show that the pathway is active here.
Class: Metabolism > Amino acid metabolism

## Tyrosine degradation, tyrosine => homogentisate (module M00044, complete in this genome)
(1) L-Tyrosine <=> 3-(4-Hydroxyphenyl)pyruvate. L-Tyrosine + 2-Oxoglutarate <=> 3-(4-Hydroxyphenyl)pyruvate + L-Glutamate (R00734, EC 2.6.1.1, 2.6.1.5). Catalysed by tyrosine aminotransferase: Tat (109038594); aspartate aminotransferase, cytoplasmic: Got1 (109029989), 109044592, 109044593; aspartate aminotransferase, mitochondrial: Got2 (109033438).
(2) 3-(4-Hydroxyphenyl)pyruvate => Homogentisate. 3-(4-Hydroxyphenyl)pyruvate + Oxygen <=> Homogentisate + CO2 (R02521, EC 1.13.11.27). Catalysed by 4-hydroxyphenylpyruvate dioxygenase: Hpd (109044557).
(3) Homogentisate => 4-Maleylacetoacetate. Homogentisate + Oxygen <=> 4-Maleylacetoacetate (R02519, EC 1.13.11.5). Catalysed by homogentisate 1,2-dioxygenase: hgo (109034580).
(4) 4-Maleylacetoacetate <=> 4-Fumarylacetoacetate (R03181, EC 5.2.1.2). Catalysed by maleylacetoacetate isomerase: 109029583, 109031562.
(5) 4-Fumarylacetoacetate => Acetoacetate + Fumarate. Acetoacetate + Fumarate <=> 4-Fumarylacetoacetate + H2O (R01364, EC 3.7.1.2). Catalysed by fumarylacetoacetase: Faa (109034668).

## Catecholamine biosynthesis, tyrosine => dopamine => noradrenaline => adrenaline (module M00042, partly present)
(1) L-Tyrosine => 3,4-Dihydroxy-L-phenylalanine. Tetrahydrobiopterin + L-Tyrosine + Oxygen <=> 3,4-Dihydroxy-L-phenylalanine + Dihydrobiopterin + H2O (R01815, EC 1.14.16.2). Catalysed by tyrosine 3-monooxygenase: ple (109044321).
(2) 3,4-Dihydroxy-L-phenylalanine => Dopamine. 3,4-Dihydroxy-L-phenylalanine <=> Dopamine + CO2 (R02080, EC 4.1.1.28). Catalysed by aromatic-L-amino-acid/L-tryptophan decarboxylase: 109036611, 109039294.
(3) Dopamine => L-Noradrenaline. Dopamine + 2 Ascorbate + Oxygen <=> L-Noradrenaline + 2 Monodehydroascorbate + H2O (R02535, EC 1.14.17.1). Catalysed by dopamine beta-monooxygenase: Tbh (109037049).
(4) L-Noradrenaline => L-Adrenaline. Reaction R02533. No gene is listed for this step.

## Further reactions
  L-Tyrosine => Tyramine. L-Tyrosine <=> Tyramine + CO2 (R00736, EC 4.1.1.28). Catalysed by aromatic-L-amino-acid/L-tryptophan decarboxylase: 109036611, 109039294.
  3-(4-Hydroxyphenyl)pyruvate <=> 2-Hydroxy-3-(4-hydroxyphenyl)propenoate (R03342, EC 5.3.2.1). Catalysed by phenylpyruvate tautomerase: 109031233.
  3,4-Dihydroxyphenylethyleneglycol <=> 3,4-Dihydroxymandelaldehyde. 3,4-Dihydroxyphenylethyleneglycol + NAD+ <=> 3,4-Dihydroxymandelaldehyde + NADH + H+ (R04880, EC 1.1.1.1). Catalysed by S-(hydroxymethyl)glutathione dehydrogenase / alcohol dehydrogenase: Fdh (109037513).

## Other genes on the map
  109044218: aromatic-L-amino-acid decarboxylase isoform X1 [K22329; EC 4.1.1.25]

## Modules complete in this genome
  Tyrosine degradation, tyrosine => homogentisate (M00044)
